Isopentenyl diphosphate biosynthesis via mevalonate pathway in Hipposideros armiger

Class: Isoprenoid biosynthesis. Proteins placed by automatic annotation (unreviewed entries).

Sub-pathway: isopentenyl diphosphate from (R)-mevalonate
Step 1 of 3: mevalonate kinase (EC 2.7.1.36). Genes: MVK (A0A8B7RUL3)
  (R)-mevalonate + ATP = (R)-5-phosphomevalonate + ADP + H(+) [RHEA:17065]
Step 2 of 3: phosphomevalonate kinase (EC 2.7.4.2). Genes: PMVK (A0A8B7SXP7)
  (R)-5-phosphomevalonate + ATP = (R)-5-diphosphomevalonate + ADP [RHEA:16341]
